Organism: Hyalangium minutum. Proteins placed by automatic annotation (unreviewed entries).

Sub-pathway: UDP-N-acetyl-alpha-D-glucosamine from N-acetyl-alpha-D-glucosamine 1-phosphate
Step 1 of 1: UDP-N-acetylglucosamine diphosphorylase (EC 2.7.7.23); glucosamine-1-phosphate N-acetyltransferase (EC 2.3.1.157). Genes: glmU (DB31_8047, A0A085WIQ1)
  N-acetyl-alpha-D-glucosamine 1-phosphate + UTP + H(+) = UDP-N-acetyl-alpha-D-glucosamine + diphosphate [RHEA:13509]
  alpha-D-glucosamine 1-phosphate + acetyl-CoA = N-acetyl-alpha-D-glucosamine 1-phosphate + CoA + H(+) [RHEA:13725]

Pathway: UDP-N-acetyl-alpha-D-glucosamine biosynthesis (nucleotide-sugar biosynthesis) in Hyalangium minutum.
